Pathway: Folate biosynthesis - Auritidibacter ignavus
KEGG pathway aig00790
Organism: Auritidibacter ignavus (Prokaryotes > Bacteria > Actinomycetota > Auritidibacter)
The steps and any description are KEGG's general ones. This genome's genes are matched to them by orthology.
Class: Metabolism > Metabolism of cofactors and vitamins

Tetrahydrofolate biosynthesis, GTP => THF (module M00126, complete in this genome)
1) GTP => Formamidopyrimidine nucleoside triphosphate. GTP + H2O <=> Formamidopyrimidine nucleoside triphosphate (R00428, EC 3.5.4.16). Catalysed by GTP cyclohydrolase IA: folE (QDX25_08670).
2) Formamidopyrimidine nucleoside triphosphate => 2,5-Diaminopyrimidine nucleoside triphosphate. Formamidopyrimidine nucleoside triphosphate + H2O <=> 2,5-Diaminopyrimidine nucleoside triphosphate + Formate (R05046, EC 3.5.4.16). Catalysed by GTP cyclohydrolase IA: folE.
3) 2,5-Diaminopyrimidine nucleoside triphosphate <=> 2,5-Diamino-6-(5'-triphosphoryl-3',4'-trihydroxy-2'-oxopentyl)-amino-4-oxopyrimidine (R05048, EC 3.5.4.16). Catalysed by GTP cyclohydrolase IA: folE.
4) 2,5-Diamino-6-(5'-triphosphoryl-3',4'-trihydroxy-2'-oxopentyl)-amino-4-oxopyrimidine => 7,8-Dihydroneopterin 3'-triphosphate. 7,8-Dihydroneopterin 3'-triphosphate + H2O <=> 2,5-Diamino-6-(5'-triphosphoryl-3',4'-trihydroxy-2'-oxopentyl)-amino-4-oxopyrimidine (R04639, EC 3.5.4.16). Catalysed by GTP cyclohydrolase IA: folE.
5) 7,8-Dihydroneopterin 3'-triphosphate => Dihydroneopterin phosphate. Reaction R04638. No gene is listed for this step.
6) Dihydroneopterin phosphate => 7,8-Dihydroneopterin. Reaction R04621. No gene is listed for this step.
  Alternative to steps 5-6: 7,8-Dihydroneopterin 3'-triphosphate => 7,8-Dihydroneopterin. 7,8-Dihydroneopterin 3'-triphosphate + 3 H2O <=> 7,8-Dihydroneopterin + 3 Orthophosphate (R04620, EC 3.1.3.1). Catalysed by alkaline phosphatase: QDX25_10355.
7) 7,8-Dihydroneopterin => 6-(Hydroxymethyl)-7,8-dihydropterin. 7,8-Dihydroneopterin <=> Glycolaldehyde + 6-(Hydroxymethyl)-7,8-dihydropterin (R03504, EC 4.1.2.25). Catalysed by 7,8-dihydroneopterin aldolase/epimerase/oxygenase: folB (QDX25_08660).
8) 6-(Hydroxymethyl)-7,8-dihydropterin => 6-Hydroxymethyl-7,8-dihydropterin diphosphate. ATP + 6-(Hydroxymethyl)-7,8-dihydropterin <=> AMP + 6-Hydroxymethyl-7,8-dihydropterin diphosphate (R03503, EC 2.7.6.3). Catalysed by 2-amino-4-hydroxy-6-hydroxymethyldihydropteridine diphosphokinase: folK (QDX25_08655).
9) From the product of step 7: 6-(Hydroxymethyl)-7,8-dihydropterin => Dihydropteroate. 6-(Hydroxymethyl)-7,8-dihydropterin + 4-Aminobenzoate <=> Dihydropteroate + H2O (R03066, EC 2.5.1.15). Catalysed by dihydropteroate synthase: folP (QDX25_08665).
10) From the product of step 8: 6-Hydroxymethyl-7,8-dihydropterin diphosphate => Dihydropteroate. 6-Hydroxymethyl-7,8-dihydropterin diphosphate + 4-Aminobenzoate <=> Diphosphate + Dihydropteroate (R03067, EC 2.5.1.15). Catalysed by dihydropteroate synthase: folP.
11) Dihydropteroate => Dihydrofolate. ATP + Dihydropteroate + L-Glutamate <=> ADP + Orthophosphate + Dihydrofolate (R02237, EC 6.3.2.12, 6.3.2.17). Catalysed by dihydrofolate synthase / folylpolyglutamate synthase: QDX25_01840.
12) Dihydrofolate <=> Tetrahydrofolate. Tetrahydrofolate + NAD+ <=> Dihydrofolate + NADH + H+ (R00936, EC 1.5.1.3). Catalysed by dihydrofolate reductase: QDX25_12140. Alternatively: Tetrahydrofolate + NADP+ <=> Dihydrofolate + NADPH + H+ (R00939, EC 1.5.1.3). Catalysed by dihydrofolate reductase: QDX25_12140.

Further reactions
  GTP => 2,5-Diamino-6-(5-phospho-D-ribosylamino)pyrimidin-4(3H)-one. GTP + 4 H2O <=> Formate + 2,5-Diamino-6-(5-phospho-D-ribosylamino)pyrimidin-4(3H)-one + 2 Orthophosphate (R00425, EC 3.5.4.25). Catalysed by 3,4-dihydroxy 2-butanone 4-phosphate synthase / GTP cyclohydrolase II: ribB (QDX25_07630).
  7,8-Dihydroneopterin => 7,8-Dihydroxanthopterin. 7,8-Dihydroneopterin + Oxygen <=> 7,8-Dihydroxanthopterin + Formate + Glycolaldehyde (R11037, EC 1.13.11.81). Catalysed by 7,8-dihydroneopterin aldolase/epimerase/oxygenase: folB.
  7,8-Dihydroneopterin <=> 7,8-Dihydromonapterin (R11073, EC 5.1.99.8). Catalysed by 7,8-dihydroneopterin aldolase/epimerase/oxygenase: folB.
  Dihydrofolate <=> Folate. Dihydrofolate + NAD+ <=> Folate + NADH + H+ (R02235, EC 1.5.1.3). Catalysed by dihydrofolate reductase: QDX25_12140.
  Folate => Tetrahydrofolate. Tetrahydrofolate + 2 NAD+ <=> Folate + 2 NADH + 2 H+ (R00937, EC 1.5.1.3). Catalysed by dihydrofolate reductase: QDX25_12140.
  Tetrahydrofolate <=> THF-L-glutamate. ATP + Tetrahydrofolate + L-Glutamate <=> ADP + Orthophosphate + THF-L-glutamate (R00942, EC 6.3.2.17). Catalysed by dihydrofolate synthase / folylpolyglutamate synthase: QDX25_01840.
  Folate => Tetrahydrofolate. Tetrahydrofolate + 2 NADP+ <=> Folate + 2 NADPH + 2 H+ (R00940, EC 1.5.1.3). Catalysed by dihydrofolate reductase: QDX25_12140.
  Dihydrofolate <=> Folate. Dihydrofolate + NADP+ <=> Folate + NADPH + H+ (R02236, EC 1.5.1.3). Catalysed by dihydrofolate reductase: QDX25_12140.
  7,8-Dihydrobiopterin => Tetrahydrobiopterin. Tetrahydrobiopterin + NADP+ <=> 7,8-Dihydrobiopterin + NADPH + H+ (R11765, EC 1.5.1.3). Catalysed by dihydrofolate reductase: QDX25_12140.
  Chorismate => 4-Amino-4-deoxychorismate. Chorismate + L-Glutamine <=> 4-Amino-4-deoxychorismate + L-Glutamate (R01716, EC 2.6.1.85). Catalysed by para-aminobenzoate synthetase component II: QDX25_09080; para-aminobenzoate synthetase: QDX25_07030.
  THF-polyglutamate <=> THF-polyglutamate. ATP + THF-polyglutamate(n) + L-Glutamate <=> ADP + Orthophosphate + THF-polyglutamate(n+1) (R04241, EC 6.3.2.17). Catalysed by dihydrofolate synthase / folylpolyglutamate synthase: QDX25_01840.

Compounds on the reference map, across all species
GTP; Tetrahydrofolate; 5-Phospho-alpha-D-ribose 1-diphosphate; 4-Hydroxybenzoate; Chorismate; Glycolaldehyde; Dihydrobiopterin; Tetrahydrobiopterin; Dihydrofolate; Folate; 4-Aminobenzoate; Sepiapterin; Dihydropteroate; 5,6,7,8-Tetrahydromethanopterin; 6-(Hydroxymethyl)-7,8-dihydropterin; 2,5-Diamino-6-(5-phospho-D-ribosylamino)pyrimidin-4(3H)-one; Pyrimidodiazepine; 7,8-Dihydrobiopterin; THF-polyglutamate; 6-Pyruvoyltetrahydropterin; 6-Lactoyl-5,6,7,8-tetrahydropterin; 6-Hydroxymethyl-7,8-dihydropterin diphosphate; 7,8-Dihydroneopterin; 7,8-Dihydroneopterin 3'-triphosphate; Formamidopyrimidine nucleoside triphosphate; 2,5-Diaminopyrimidine nucleoside triphosphate; Molybdopterin; Dihydroneopterin phosphate; Neopterin; 7,8-Dihydromethanopterin; 2,5-Diamino-6-(5'-triphosphoryl-3',4'-trihydroxy-2'-oxopentyl)-amino-4-oxopyrimidine; Biopterin; THF-L-glutamate; 4-Amino-4-deoxychorismate; 4a-Hydroxytetrahydrobiopterin; 7-Cyano-7-carbaguanine; 7-Aminomethyl-7-carbaguanine; Molybdoenzyme molybdenum cofactor; Precursor Z; Tetrahydrosarcinapterin; Adenylated molybdopterin; Guanylyl molybdenum cofactor; 6-Carboxy-5,6,7,8-tetrahydropterin; 7-Carboxy-7-carbaguanine; L-threo-Tetrahydrobiopterin; 4-(beta-D-Ribofuranosyl)aniline 5'-phosphate; N-[(7,8-Dihydropterin-6-yl)methyl]-4-(beta-D-ribofuranosyl)aniline 5'-phosphate; 7,8-Dihydroneopterin 2'-phosphate; 7,8-Dihydroneopterin 2',3'-cyclic phosphate; 5,6,7,8-Tetrahydromonapterin; 7,8-Dihydromonapterin; 7,8-Dihydroxanthopterin; 7,8-Dihydromonapterin 3'-triphosphate; 4-(beta-D-Ribofuranosyl)phenol 5'-phosphate; (8S)-3',8-Cyclo-7,8-dihydroguanosine 5'-triphosphate; Cytidylyl molybdenum cofactor; Thio-molybdenum cofactor; 6-(1'-Hydroxy-2'-oxopropyl)-tetrahydropterin

Modules complete in this genome
  Tetrahydrofolate biosynthesis, GTP => THF (M00126)

Related pathways
  Purine metabolism; Benzoate degradation; Phenylalanine, tyrosine and tryptophan biosynthesis; One carbon pool by folate; Methane metabolism
